Reactions with no subsystem in Kluyveromyces lactis (part 18 of 18)
Subsystem of ecModel_batch_curated (Yeast-Species-GEMs, ec_Kluyveromyces_lactis_GEM), a genome-scale metabolic model of Kluyveromyces lactis. It holds 3409 reactions and 647 genes.

3205. Imidazole acetaldehyde:NAD+ oxidoreductase (r_4299), EC 1.2.1.3
   H2O + NAD + Imidazole-4-acetaldehyde → H+ + NADH + Imidazole-4-acetate  (cytoplasm)
   Genes: HFD1 [Q6CVF0_KLULA]

3206. Imidazole acetaldehyde:NAD+ oxidoreductase (reversible) (r_4299_REV), EC 1.2.1.3
   H+ + NADH + Imidazole-4-acetate → H2O + NAD + Imidazole-4-acetaldehyde  (cytoplasm)
   Genes: HFD1 [Q6CVF0_KLULA]

3207. 3alpha,7alpha-Dihydroxy-5beta-cholestan-26-al:NAD+ oxidoreductase (r_4300), EC 1.2.1.3
   H2O + NAD + 3alpha,7alpha-Dihydroxy-5beta-cholestan-26-al → 2 H+ + NADH + 3alpha,7alpha-Dihydroxy-5beta-cholestanate  (cytoplasm)
   Genes: HFD1 [Q6CVF0_KLULA]

3208. 3alpha,7alpha-Dihydroxy-5beta-cholestan-26-al:NAD+ oxidoreductase (reversible) (r_4300_REV), EC 1.2.1.3
   2 H+ + NADH + 3alpha,7alpha-Dihydroxy-5beta-cholestanate → H2O + NAD + 3alpha,7alpha-Dihydroxy-5beta-cholestan-26-al  (cytoplasm)
   Genes: HFD1 [Q6CVF0_KLULA]

3209. 5-Hydroxyindoleacetaldehyde:NAD+ oxidoreductase (r_4301), EC 1.2.1.3
   H2O + NAD + 5-Hydroxyindoleacetaldehyde → H+ + NADH + 5-Hydroxyindoleacetate  (cytoplasm)
   Genes: HFD1 [Q6CVF0_KLULA]

3210. 5-Hydroxyindoleacetaldehyde:NAD+ oxidoreductase (reversible) (r_4301_REV), EC 1.2.1.3
   H+ + NADH + 5-Hydroxyindoleacetate → H2O + NAD + 5-Hydroxyindoleacetaldehyde  (cytoplasm)
   Genes: HFD1 [Q6CVF0_KLULA]

3211. N4-Acetylaminobutanal:NAD+ oxidoreductase (r_4302), EC 1.2.1.3
   H2O + NAD + N4-Acetylaminobutanal → 2 H+ + NADH + 4-Acetamidobutanoate  (cytoplasm)
   Genes: HFD1 [Q6CVF0_KLULA]

3212. N4-Acetylaminobutanal:NAD+ oxidoreductase (reversible) (r_4302_REV), EC 1.2.1.3
   2 H+ + NADH + 4-Acetamidobutanoate → H2O + NAD + N4-Acetylaminobutanal  (cytoplasm)
   Genes: HFD1 [Q6CVF0_KLULA]

3213. Fatty aldehyde dehydrogenase HFD1 (EC 1.2.1.3) (r_4303)
   H2O + trans-3-Chloroallyl aldehyde → 2 H+ + trans-3-Chloroacrylic acid  (cytoplasm)
   Genes: HFD1 [Q6CVF0_KLULA]

3214. Fatty aldehyde dehydrogenase HFD1 (EC 1.2.1.3) (reversible) (r_4303_REV)
   2 H+ + trans-3-Chloroacrylic acid → H2O + trans-3-Chloroallyl aldehyde  (cytoplasm)
   Genes: HFD1 [Q6CVF0_KLULA]

3215. Fatty aldehyde dehydrogenase HFD1 (EC 1.2.1.3) (r_4304)
   H2O + cis-3-Chloroallyl aldehyde → 2 H+ + cis-3-Chloroacrylic acid  (cytoplasm)
   Genes: HFD1 [Q6CVF0_KLULA]

3216. Fatty aldehyde dehydrogenase HFD1 (EC 1.2.1.3) (reversible) (r_4304_REV)
   2 H+ + cis-3-Chloroacrylic acid → H2O + cis-3-Chloroallyl aldehyde  (cytoplasm)
   Genes: HFD1 [Q6CVF0_KLULA]

3217. Chloroacetaldehyde:NAD+ oxidoreductase (r_4305), EC 1.2.1.3
   H2O + NAD + Chloroacetaldehyde → H+ + NADH + Chloroacetic acid  (cytoplasm)
   Genes: HFD1 [Q6CVF0_KLULA]

3218. Chloroacetaldehyde:NAD+ oxidoreductase (reversible) (r_4305_REV), EC 1.2.1.3
   H+ + NADH + Chloroacetic acid → H2O + NAD + Chloroacetaldehyde  (cytoplasm)
   Genes: HFD1 [Q6CVF0_KLULA]

3219. Aldehyde:NAD+ oxidoreductase (r_4306), EC 1.2.1.3
   H2O + NAD + Perillyl aldehyde → H+ + NADH + Perillic acid  (cytoplasm)
   Genes: HFD1 [Q6CVF0_KLULA]

3220. Aldehyde:NAD+ oxidoreductase (reversible) (r_4306_REV), EC 1.2.1.3
   H+ + NADH + Perillic acid → H2O + NAD + Perillyl aldehyde  (cytoplasm)
   Genes: HFD1 [Q6CVF0_KLULA]

3221. Magnesium transporter MRS2, mitochondrial (RNA-splicing protein MRS2) (r_4327)
   Mg(2+) [cytoplasm] → Mg(2+) [mitochondrion]
   Genes: MRS2 [MRS2_KLULA] or MFM1 [LPE10_KLULA]

3222. Magnesium transporter MRS2, mitochondrial (RNA-splicing protein MRS2) (reversible) (r_4327_REV)
   Mg(2+) [mitochondrion] → Mg(2+) [cytoplasm]
   Genes: MRS2 [MRS2_KLULA] or MFM1 [LPE10_KLULA]

3223. Mg(2+) transport (reversible) (r_4592_REV)
   H+ [cytoplasm] + Mg(2+) [cytoplasm] → H+ [extracellular] + Mg(2+) [extracellular]
   Genes: HIP1 [YGR191W] or ALR1 [Q6CP63_KLULA]

3224. Mg(2+) transport (r_4592)
   H+ [extracellular] + Mg(2+) [extracellular] → H+ [cytoplasm] + Mg(2+) [cytoplasm]
   Genes: HIP1 [YGR191W] or ALR1 [Q6CP63_KLULA]

3225. [1,4-(N-Acetyl-beta-D-glucosaminyl)]n glycanohydrolase (r_4331), EC 3.2.1.14
   chitin + H2O → N-Acetyl-D-glucosamine  (cytoplasm)
   Genes: CTS2 [Q6CPT6_KLULA] or CTS1 [Q6CUH9_KLULA]

3226. [1,4-(N-Acetyl-beta-D-glucosaminyl)]n glycanohydrolase (reversible) (r_4331_REV), EC 3.2.1.14
   N-Acetyl-D-glucosamine → chitin + H2O  (cytoplasm)
   Genes: CTS2 [Q6CPT6_KLULA] or CTS1 [Q6CUH9_KLULA]

3227. Iron-sulfur clusters transporter ATM1, mitochondrial (r_4337)
   ATP [mitochondrion] + H2O [mitochondrion] + porphyrin [mitochondrion] → ADP [mitochondrion] + H+ [mitochondrion] + phosphate [mitochondrion] + porphyrin [cytoplasm]
   Genes: ATM1 [ATM1_KLULA]

3228. Iron-sulfur clusters transporter ATM1, mitochondrial (reversible) (r_4337_REV)
   ADP [mitochondrion] + H+ [mitochondrion] + phosphate [mitochondrion] + porphyrin [cytoplasm] → ATP [mitochondrion] + H2O [mitochondrion] + porphyrin [mitochondrion]
   Genes: ATM1 [ATM1_KLULA]

3229. glycerol 2-phosphate(2-) transport (r_4341)
   glycerol 2-phosphate(2-) [extracellular] → glycerol 2-phosphate(2-) [cytoplasm]

3230. Glycerol-2-phosphate phosphohydrolase (r_4342), EC 3.1.3.19
   H2O + glycerol 2-phosphate(2-) → glycerol + phosphate  (cytoplasm)

3231. glycerol 2-phosphate(2-) transport (reversible) (r_4341_REV)
   glycerol 2-phosphate(2-) [cytoplasm] → glycerol 2-phosphate(2-) [extracellular]

3232. L-Threonine phosphate transport in via proton symport (r_4343)
   H+ [extracellular] + O-phospho-L-threonine [extracellular] → H+ [cytoplasm] + O-phospho-L-threonine [cytoplasm]

3233. acid phosphatase / phosphotransferase (r_4344), EC 3.1.3.-
   H2O + O-phospho-L-threonine → L-threonine + phosphate  (cytoplasm)

3234. L-Threonine phosphate transport in via proton symport (reversible) (r_4343_REV)
   H+ [cytoplasm] + O-phospho-L-threonine [cytoplasm] → H+ [extracellular] + O-phospho-L-threonine [extracellular]

3235. alkaline phosphatase (r_4345), EC 3.1.3.-
   H2O + guanosine 2'-monophosphate → guanosine + phosphate  (cytoplasm)

3236. Guanosine transport via proton symport (r_4346)
   H+ [extracellular] + guanosine 2'-monophosphate [extracellular] → H+ [cytoplasm] + guanosine 2'-monophosphate [cytoplasm]

3237. Guanosine transport via proton symport (reversible) (r_4346_REV)
   H+ [cytoplasm] + guanosine 2'-monophosphate [cytoplasm] → H+ [extracellular] + guanosine 2'-monophosphate [extracellular]

3238. Guanosine 3'-phosphate phosphohydrolase (r_4347), EC 3.1.3.6
   H2O + 3'-GMP → guanosine + phosphate  (cytoplasm)

3239. Guanosine transport via proton symport(for 3'-GMP) (r_4348)
   H+ [extracellular] + 3'-GMP [extracellular] → H+ [cytoplasm] + 3'-GMP [cytoplasm]

3240. Guanosine transport via proton symport(for 3'-GMP) (reversible) (r_4348_REV)
   H+ [cytoplasm] + 3'-GMP [cytoplasm] → H+ [extracellular] + 3'-GMP [extracellular]

3241. 2-Phosphoglycolate transport in/out via proton symport (r_4349)
   H+ [extracellular] + 2-phosphoglycolate [extracellular] → H+ [cytoplasm] + 2-phosphoglycolate [cytoplasm]

3242. 2-phosphoglycolate phosphohydrolase (r_4350), EC 3.1.3.18
   H2O + 2-phosphoglycolate → phosphate + glycolate  (cytoplasm)

3243. 2-Phosphoglycolate transport in/out via proton symport (reversible) (r_4349_REV)
   H+ [cytoplasm] + 2-phosphoglycolate [cytoplasm] → H+ [extracellular] + 2-phosphoglycolate [extracellular]

3244. alkaline phosphatase (r_4351), EC 3.1.3.-
   H2O + cysteamine S-phosphate → phosphate + cysteamine  (cytoplasm)

3245. Cysteamine:oxygen oxidoreductase (r_4353), EC 1.13.11.19
   oxygen + cysteamine → H+ + hypotaurine  (cytoplasm)

3246. hypotaurine:NAD+ oxidoreductase (r_4354), EC 1.8.1.3
   H2O + NAD + hypotaurine → H+ + NADH + taurine  (cytoplasm)

3247. Cysteamine transport via proton antiport (reversible) (r_4480_REV)
   H+ [cytoplasm] + cysteamine [cytoplasm] → H+ [extracellular] + cysteamine [extracellular]

3248. Cysteamine transport via proton antiport (r_4480)
   H+ [extracellular] + cysteamine [extracellular] → H+ [cytoplasm] + cysteamine [cytoplasm]

3249. cysteamine S-phosphate transport via proton symport (r_4352)
   cysteamine S-phosphate [extracellular] → cysteamine S-phosphate [cytoplasm]

3250. cysteamine S-phosphate transport via proton symport (reversible) (r_4352_REV)
   cysteamine S-phosphate [cytoplasm] → cysteamine S-phosphate [extracellular]

3251. alkaline phosphatase (r_4357), EC 3.1.3.-
   H2O + uridine 2'-phosphate → phosphate + uridine  (cytoplasm)

3252. Uridine 2'-phosphate transport in via proton symport (r_4358)
   H+ [extracellular] + uridine 2'-phosphate [extracellular] → H+ [cytoplasm] + uridine 2'-phosphate [cytoplasm]

3253. Uridine 2'-phosphate transport in via proton symport (reversible) (r_4358_REV)
   H+ [cytoplasm] + uridine 2'-phosphate [cytoplasm] → H+ [extracellular] + uridine 2'-phosphate [extracellular]

3254. Uridine 3'-monophosphate phosphohydrolase (r_4359), EC 3.1.3.6
   H2O + 3'-UMP → phosphate + uridine  (cytoplasm)

3255. 3'-UMP transport in via proton symport (r_4360)
   H+ [extracellular] + 3'-UMP [extracellular] → H+ [cytoplasm] + 3'-UMP [cytoplasm]

3256. 3'-UMP transport in via proton symport (reversible) (r_4360_REV)
   H+ [cytoplasm] + 3'-UMP [cytoplasm] → H+ [extracellular] + 3'-UMP [extracellular]

3257. Gly-Met transport via proton symport (r_4361)
   H+ [extracellular] + Gly-Met [extracellular] → H+ [cytoplasm] + Gly-Met [cytoplasm]
   Genes: DAL5 [Q6CS89_KLULA] or PTR2 [Q6CNF7_KLULA]

3258. Gly-Met transport via proton symport (r_4423)
   H+ [cytoplasm] + Gly-Met [cytoplasm] → H+ [vacuole] + Gly-Met [vacuole]

3259. dipeptidase (r_4362), EC 3.4.13.18
   H2O + Gly-Met → L-methionine + L-glycine  (vacuole)

3260. Gly-Met transport via proton symport (reversible) (r_4423_REV)
   H+ [vacuole] + Gly-Met [vacuole] → H+ [cytoplasm] + Gly-Met [cytoplasm]

3261. Gly-Met transport via proton symport (reversible) (r_4361_REV)
   H+ [cytoplasm] + Gly-Met [cytoplasm] → H+ [extracellular] + Gly-Met [extracellular]
   Genes: DAL5 [Q6CS89_KLULA] or PTR2 [Q6CNF7_KLULA]

3262. R07420 (r_4363)
   N-phosphocreatine → phosphate + creatinine  (cytoplasm)

3263. creatinine transport (reversible) (r_4365_REV)
   H+ [cytoplasm] + creatinine [cytoplasm] → H+ [extracellular] + creatinine [extracellular]

3264. creatinine transport (r_4365)
   H+ [extracellular] + creatinine [extracellular] → H+ [cytoplasm] + creatinine [cytoplasm]

3265. N-phosphocreatine transport (r_4364)
   H+ [extracellular] + N-phosphocreatine [extracellular] → H+ [cytoplasm] + N-phosphocreatine [cytoplasm]

3266. N-phosphocreatine transport (reversible) (r_4364_REV)
   H+ [cytoplasm] + N-phosphocreatine [cytoplasm] → H+ [extracellular] + N-phosphocreatine [extracellular]

3267. acid phosphatase / phosphotransferase (r_4368)
   H2O + O(4)-phospho-L-tyrosine → L-tyrosine + phosphate  (cytoplasm)

3268. Tripolyphosphate transport in via proton symport (r_4369)
   H+ [extracellular] + triphosphate [extracellular] → H+ [cytoplasm] + triphosphate [cytoplasm]

3269. Tripolyphosphate transport in via proton symport (reversible) (r_4369_REV)
   H+ [cytoplasm] + triphosphate [cytoplasm] → H+ [extracellular] + triphosphate [extracellular]

3270. Triphosphate phosphohydrolase (arm) (arm_r_4403)
   H2O + triphosphate → pmet_r_4403  (cytoplasm)
   Genes: PPX1 [Q6CWI6_KLULA] or PPN1 [PPN1_KLULA]

3271. alkaline phosphatase (r_4370), EC 3.1.3.-
   H2O + cytidine 2'-phosphate → cytidine + phosphate  (cytoplasm)

3272. Cytidine- 2'- Monophosphate transport in via proton symport (r_4371)
   H+ [extracellular] + cytidine 2'-phosphate [extracellular] → H+ [cytoplasm] + cytidine 2'-phosphate [cytoplasm]

3273. Cytidine- 2'- Monophosphate transport in via proton symport (reversible) (r_4371_REV)
   H+ [cytoplasm] + cytidine 2'-phosphate [cytoplasm] → H+ [extracellular] + cytidine 2'-phosphate [extracellular]

3274. cyclic phosphodiesterase (r_4372), EC 3.1.4.37
   H2O + 2',3'-cyclic UMP → H+ + uridine 2'-phosphate  (cytoplasm)

3275. 2',3'-Cyclic UMP transport in via proton symport (r_4373)
   H+ [extracellular] + 2',3'-cyclic UMP [extracellular] → H+ [cytoplasm] + 2',3'-cyclic UMP [cytoplasm]

3276. 2',3'-Cyclic UMP transport in via proton symport (reversible) (r_4373_REV)
   H+ [cytoplasm] + 2',3'-cyclic UMP [cytoplasm] → H+ [extracellular] + 2',3'-cyclic UMP [extracellular]

3277. 3-Sulfino-L-alanine 4-carboxy-lyase (r_4374), EC 3.13.1.-
   H2O + 3-sulfino-L-alanine → L-alanine + sulphite  (cytoplasm)

3278. 3-Sulfino-L-alanine transport via proton antiport (r_4375)
   H+ [extracellular] + 3-sulfino-L-alanine [extracellular] → H+ [cytoplasm] + 3-sulfino-L-alanine [cytoplasm]

3279. 3-Sulfino-L-alanine transport via proton antiport (reversible) (r_4375_REV)
   H+ [cytoplasm] + 3-sulfino-L-alanine [cytoplasm] → H+ [extracellular] + 3-sulfino-L-alanine [extracellular]

3280. adenosine 3'-phosphate phosphohydrolase (r_4376), EC 3.1.3.6
   H2O + 3'-AMP → adenosine + phosphate  (cytoplasm)

3281. 3AMP transport via diffusion (extracellular to periplasm) (r_4377)
   3'-AMP [extracellular] → 3'-AMP [cytoplasm]

3282. 3AMP transport via diffusion (extracellular to periplasm) (reversible) (r_4377_REV)
   3'-AMP [cytoplasm] → 3'-AMP [extracellular]

3283. alpha-glucosidase (r_4378), EC 3.2.1.20
   H2O + 6-O-alpha-D-glucopyranosyl-D-fructofuranose → D-fructose + D-glucose  (cytoplasm)

3284. Palatinose transport in via proton symport (r_4379)
   H+ [extracellular] + 6-O-alpha-D-glucopyranosyl-D-fructofuranose [extracellular] → H+ [cytoplasm] + 6-O-alpha-D-glucopyranosyl-D-fructofuranose [cytoplasm]

3285. Palatinose transport in via proton symport (reversible) (r_4379_REV)
   H+ [cytoplasm] + 6-O-alpha-D-glucopyranosyl-D-fructofuranose [cytoplasm] → H+ [extracellular] + 6-O-alpha-D-glucopyranosyl-D-fructofuranose [extracellular]

3286. D-Gluconate:NADP+ 5-oxidoreductase (r_4384), EC 1.1.1.-, 1.1.1.69
   H+ + NADPH + 5-dehydro-D-gluconate → NADP(+) + D-gluconate  (cytoplasm)

3287. 5-Dehydro-D-gluconate transport via proton symport (r_4385)
   H+ [extracellular] + 5-dehydro-D-gluconate [extracellular] → H+ [cytoplasm] + 5-dehydro-D-gluconate [cytoplasm]

3288. 5-Dehydro-D-gluconate transport via proton symport (reversible) (r_4385_REV)
   H+ [cytoplasm] + 5-dehydro-D-gluconate [cytoplasm] → H+ [extracellular] + 5-dehydro-D-gluconate [extracellular]

3289. dipeptidase (r_4386), EC 3.4.13.18
   H2O + Ala-Asp → L-aspartate + L-alanine  (vacuole)

3290. ala-L-asp-L transport via proton symport (r_4387)
   H+ [extracellular] + Ala-Asp [extracellular] → H+ [cytoplasm] + Ala-Asp [cytoplasm]
   Genes: DAL5 [Q6CS89_KLULA] or PTR2 [Q6CNF7_KLULA]

3291. ala-L-asp-L transport via proton symport (r_4431)
   H+ [cytoplasm] + Ala-Asp [cytoplasm] → H+ [vacuole] + Ala-Asp [vacuole]

3292. ala-L-asp-L transport via proton symport (reversible) (r_4431_REV)
   H+ [vacuole] + Ala-Asp [vacuole] → H+ [cytoplasm] + Ala-Asp [cytoplasm]

3293. ala-L-asp-L transport via proton symport (reversible) (r_4387_REV)
   H+ [cytoplasm] + Ala-Asp [cytoplasm] → H+ [extracellular] + Ala-Asp [extracellular]
   Genes: DAL5 [Q6CS89_KLULA] or PTR2 [Q6CNF7_KLULA]

3294. cyclic phosphodiesterase (r_4388), EC 3.1.4.37
   H2O + 2',3'-cyclic CMP → H+ + cytidine 2'-phosphate  (cytoplasm)

3295. 2',3'-Cyclic CMP transport in via proton symport (r_4389)
   H+ [extracellular] + 2',3'-cyclic CMP [extracellular] → H+ [cytoplasm] + 2',3'-cyclic CMP [cytoplasm]

3296. 2',3'-Cyclic CMP transport in via proton symport (reversible) (r_4389_REV)
   H+ [cytoplasm] + 2',3'-cyclic CMP [cytoplasm] → H+ [extracellular] + 2',3'-cyclic CMP [extracellular]

3297. ATP:D-tagatose 6-phosphotransferase (r_4393), EC 2.7.1.101
   ATP + D-tagatose → ADP + H+ + D-tagatofuranose 6-phosphate  (cytoplasm)

3298. D-tagatose uptake via diffusion (r_4395)
   D-tagatose [extracellular] → D-tagatose [cytoplasm]
   Genes: HXT15 [YDL245C] or HXT7 [YDR342C] or HXT6 [YDR343C] or HXT3 [YDR345C] or HXT13 [YEL069C] or HXT10 [YFL011W] or HXT4 [YHR092C] or HXT1 [YHR094C] or HXT5 [RAG1_KLULA] or HXT8 [YJL214W] or HXT9 [YJL219W] or HXT16 [YJR158W] or HXT2 [YMR011W] or HXT17 [YNR072W] or HXT11 [YOL156W]

3299. D-tagatose uptake via diffusion (reversible) (r_4395_REV)
   D-tagatose [cytoplasm] → D-tagatose [extracellular]
   Genes: HXT15 [YDL245C] or HXT7 [YDR342C] or HXT6 [YDR343C] or HXT3 [YDR345C] or HXT13 [YEL069C] or HXT10 [YFL011W] or HXT4 [YHR092C] or HXT1 [YHR094C] or HXT5 [RAG1_KLULA] or HXT8 [YJL214W] or HXT9 [YJL219W] or HXT16 [YJR158W] or HXT2 [YMR011W] or HXT17 [YNR072W] or HXT11 [YOL156W]

3300. Acetoacetate:CoA ligase (AMP-forming) (r_4396), EC 6.2.1.16
   ATP + CoA + acetoacetate → acetoacetyl-CoA + AMP + diphosphate  (cytoplasm)

3301. Ala-Gln transport via proton symport (r_4398)
   H+ [extracellular] + Ala-Gln [extracellular] → H+ [cytoplasm] + Ala-Gln [cytoplasm]
   Genes: DAL5 [Q6CS89_KLULA] or PTR2 [Q6CNF7_KLULA]

3302. Ala-Gln transport via proton symport (r_4426)
   H+ [cytoplasm] + Ala-Gln [cytoplasm] → H+ [vacuole] + Ala-Gln [vacuole]

3303. cytosol nonspecific dipeptidase (r_4414), EC 3.4.13.18
   H2O + Ala-Gln → L-glutamine + L-alanine  (vacuole)

3304. Ala-Gln transport via proton symport (reversible) (r_4426_REV)
   H+ [vacuole] + Ala-Gln [vacuole] → H+ [cytoplasm] + Ala-Gln [cytoplasm]

3305. Ala-Gln transport via proton symport (reversible) (r_4398_REV)
   H+ [cytoplasm] + Ala-Gln [cytoplasm] → H+ [extracellular] + Ala-Gln [extracellular]
   Genes: DAL5 [Q6CS89_KLULA] or PTR2 [Q6CNF7_KLULA]

3306. L-alanyl-L-glutamate transport in via proton symport (r_4399)
   H+ [cytoplasm] + Ala-Glu [cytoplasm] → H+ [vacuole] + Ala-Glu [vacuole]

3307. L-alanyl-gamma-L-glutamate peptidase (r_4409), EC 3.4.13.18
   H2O + Ala-Glu → L-glutamate + L-alanine  (vacuole)

3308. L-alanyl-L-glutamate transport in via proton symport (reversible) (r_4399_REV)
   H+ [vacuole] + Ala-Glu [vacuole] → H+ [cytoplasm] + Ala-Glu [cytoplasm]

3309. L-alanyl-L-glutamate transport in via proton symport (reversible) (r_4408_REV)
   H+ [cytoplasm] + Ala-Glu [cytoplasm] → H+ [extracellular] + Ala-Glu [extracellular]
   Genes: DAL5 [Q6CS89_KLULA] or PTR2 [Q6CNF7_KLULA]

3310. L-alanyl-L-glutamate transport in via proton symport (r_4408)
   H+ [extracellular] + Ala-Glu [extracellular] → H+ [cytoplasm] + Ala-Glu [cytoplasm]
   Genes: DAL5 [Q6CS89_KLULA] or PTR2 [Q6CNF7_KLULA]

3311. Ala-Thr transport via proton symport (r_4401)
   H+ [cytoplasm] + Ala-Thr [cytoplasm] → H+ [vacuole] + Ala-Thr [vacuole]

3312. Cytosol non-specific dipeptidase (r_4416), EC 3.4.13.18
   H2O + Ala-Thr → L-alanine + L-threonine  (vacuole)

3313. Ala-Thr transport via proton symport (reversible) (r_4401_REV)
   H+ [vacuole] + Ala-Thr [vacuole] → H+ [cytoplasm] + Ala-Thr [cytoplasm]

3314. Ala-Thr transport via proton symport (extracellular to cytosol) (reversible) (r_4402_REV)
   H+ [cytoplasm] + Ala-Thr [cytoplasm] → H+ [extracellular] + Ala-Thr [extracellular]
   Genes: DAL5 [Q6CS89_KLULA] or PTR2 [Q6CNF7_KLULA]

3315. Ala-Thr transport via proton symport (extracellular to cytosol) (r_4402)
   H+ [extracellular] + Ala-Thr [extracellular] → H+ [cytoplasm] + Ala-Thr [cytoplasm]
   Genes: DAL5 [Q6CS89_KLULA] or PTR2 [Q6CNF7_KLULA]

3316. Gly-Asn transport via proton symport (extracellular to cytosol) (r_4404)
   H+ [extracellular] + Gly-Asn [extracellular] → H+ [cytoplasm] + Gly-Asn [cytoplasm]
   Genes: DAL5 [Q6CS89_KLULA] or PTR2 [Q6CNF7_KLULA]

3317. Gly-Asn transport via proton symport (r_4479)
   H+ [cytoplasm] + Gly-Asn [cytoplasm] → H+ [vacuole] + Gly-Asn [vacuole]

3318. Cytosol non-specific dipeptidase (r_4417), EC 3.4.13.18
   H2O + Gly-Asn → L-asparagine + L-glycine  (vacuole)

3319. Gly-Asn transport via proton symport (reversible) (r_4479_REV)
   H+ [vacuole] + Gly-Asn [vacuole] → H+ [cytoplasm] + Gly-Asn [cytoplasm]

3320. Gly-Asn transport via proton symport (extracellular to cytosol) (reversible) (r_4404_REV)
   H+ [cytoplasm] + Gly-Asn [cytoplasm] → H+ [extracellular] + Gly-Asn [extracellular]
   Genes: DAL5 [Q6CS89_KLULA] or PTR2 [Q6CNF7_KLULA]

3321. glycerol 1-phosphate transport (r_4405)
   glycerol 1-phosphate [extracellular] → glycerol 1-phosphate [cytoplasm]

3322. glycerol-1-phosphate phosphohydrolase (r_4435)
   H2O + glycerol 1-phosphate → glycerol + phosphate  (cytoplasm)
   Genes: KLLA0_C11143g [Q6CTP2_KLULA] or GPP2 [YER062C]

3323. glycerol 1-phosphate transport (reversible) (r_4405_REV)
   glycerol 1-phosphate [cytoplasm] → glycerol 1-phosphate [extracellular]

3324. L-cysteate bisulfite-lyase (deaminating) (r_4411), EC 4.4.1.25
   H2O + L-cysteate → ammonium + pyruvate + sulphite  (cytoplasm)

3325. cyclic phosphodiesterase (r_4412), EC 3.1.4.37
   H2O + 2',3'-cyclic GMP → H+ + guanosine 2'-monophosphate  (cytoplasm)

3326. deoxynucleotide 3'-phosphatase (r_4413), EC 3.1.3.34
   H2O + thymidine 3'-monophosphate → phosphate + thymidine  (cytoplasm)

3327. Cytosol non-specific dipeptidase (r_4415), EC 3.4.13.18
   H2O + Ala-His → L-histidine + L-alanine  (vacuole)

3328. Cytosol non-specific dipeptidase (r_4418), EC 3.4.13.18
   H2O + Gly-Gln → L-glutamine + L-glycine  (vacuole)

3329. L-Cysteate transport via proton symport (r_4419)
   H+ [extracellular] + L-cysteate [extracellular] → H+ [cytoplasm] + L-cysteate [cytoplasm]

3330. L-Cysteate transport via proton symport (reversible) (r_4419_REV)
   H+ [cytoplasm] + L-cysteate [cytoplasm] → H+ [extracellular] + L-cysteate [extracellular]

3331. 2-Hydroxyethanesulfonate transport via proton symport (r_4421)
   H+ [extracellular] + 2-hydroxyethane-1-sulfonate [extracellular] → H+ [cytoplasm] + 2-hydroxyethane-1-sulfonate [cytoplasm]

3332. 2-Hydroxyethanesulfonate transport via proton symport (reversible) (r_4421_REV)
   H+ [cytoplasm] + 2-hydroxyethane-1-sulfonate [cytoplasm] → H+ [extracellular] + 2-hydroxyethane-1-sulfonate [extracellular]

3333. Gly-Gln transport via proton symport (r_4424)
   H+ [extracellular] + Gly-Gln [extracellular] → H+ [cytoplasm] + Gly-Gln [cytoplasm]
   Genes: DAL5 [Q6CS89_KLULA] or PTR2 [Q6CNF7_KLULA]

3334. Gly-Gln transport via proton symport (r_4425)
   H+ [cytoplasm] + Gly-Gln [cytoplasm] → H+ [vacuole] + Gly-Gln [vacuole]

3335. Gly-Gln transport via proton symport (reversible) (r_4425_REV)
   H+ [vacuole] + Gly-Gln [vacuole] → H+ [cytoplasm] + Gly-Gln [cytoplasm]

3336. Gly-Gln transport via proton symport (reversible) (r_4424_REV)
   H+ [cytoplasm] + Gly-Gln [cytoplasm] → H+ [extracellular] + Gly-Gln [extracellular]
   Genes: DAL5 [Q6CS89_KLULA] or PTR2 [Q6CNF7_KLULA]

3337. Phosphotyrosine transport via proton symport (r_4428)
   H+ [extracellular] + O(4)-phospho-L-tyrosine [extracellular] → H+ [cytoplasm] + O(4)-phospho-L-tyrosine [cytoplasm]

3338. Phosphotyrosine transport via proton symport (reversible) (r_4428_REV)
   H+ [cytoplasm] + O(4)-phospho-L-tyrosine [cytoplasm] → H+ [extracellular] + O(4)-phospho-L-tyrosine [extracellular]

3339. Ala-His transport via proton symport (r_4429)
   H+ [extracellular] + Ala-His [extracellular] → H+ [cytoplasm] + Ala-His [cytoplasm]
   Genes: DAL5 [Q6CS89_KLULA] or PTR2 [Q6CNF7_KLULA]

3340. Ala-His transport via proton symport (r_4430)
   H+ [cytoplasm] + Ala-His [cytoplasm] → H+ [vacuole] + Ala-His [vacuole]

3341. Ala-His transport via proton symport (reversible) (r_4430_REV)
   H+ [vacuole] + Ala-His [vacuole] → H+ [cytoplasm] + Ala-His [cytoplasm]

3342. Ala-His transport via proton symport (reversible) (r_4429_REV)
   H+ [cytoplasm] + Ala-His [cytoplasm] → H+ [extracellular] + Ala-His [extracellular]
   Genes: DAL5 [Q6CS89_KLULA] or PTR2 [Q6CNF7_KLULA]

3343. thymidine 3-monophosphate transport (r_4433)
   thymidine 3'-monophosphate [extracellular] → thymidine 3'-monophosphate [cytoplasm]

3344. thymidine 3-monophosphate transport (reversible) (r_4433_REV)
   thymidine 3'-monophosphate [cytoplasm] → thymidine 3'-monophosphate [extracellular]

3345. thymidine 5-monophosphate transport (r_4434)
   thymidine 5'-monophosphate [extracellular] → thymidine 5'-monophosphate [cytoplasm]

3346. nucleotide-specific phosphatase (thymidine 5'-monophosphate) (r_4436)
   H2O + thymidine 5'-monophosphate → phosphate + thymidine  (cytoplasm)

3347. thymidine 5-monophosphate transport (reversible) (r_4434_REV)
   thymidine 5'-monophosphate [cytoplasm] → thymidine 5'-monophosphate [extracellular]

3348. Gly-Glu transport via proton symport (extracellular to cytosol) (r_4437)
   H+ [extracellular] + Gly-Glu [extracellular] → H+ [cytoplasm] + Gly-Glu [cytoplasm]
   Genes: DAL5 [Q6CS89_KLULA] or PTR2 [Q6CNF7_KLULA]

3349. Gly-Glu transport via proton symport (cytosol to vacuole) (r_4438)
   H+ [cytoplasm] + Gly-Glu [cytoplasm] → H+ [vacuole] + Gly-Glu [vacuole]

3350. cytosol nonspecific dipeptidase (r_4439), EC 3.4.13.18
   H2O + Gly-Glu → L-glutamate + L-glycine  (vacuole)

3351. Gly-Glu transport via proton symport (cytosol to vacuole) (reversible) (r_4438_REV)
   H+ [vacuole] + Gly-Glu [vacuole] → H+ [cytoplasm] + Gly-Glu [cytoplasm]

3352. Gly-Glu transport via proton symport (extracellular to cytosol) (reversible) (r_4437_REV)
   H+ [cytoplasm] + Gly-Glu [cytoplasm] → H+ [extracellular] + Gly-Glu [extracellular]
   Genes: DAL5 [Q6CS89_KLULA] or PTR2 [Q6CNF7_KLULA]

3353. 23cGMP transport via diffusion (extracellular to periplasm) (r_4443)
   2',3'-cyclic GMP [extracellular] → 2',3'-cyclic GMP [cytoplasm]

3354. 23cGMP transport via diffusion (extracellular to periplasm) (reversible) (r_4443_REV)
   2',3'-cyclic GMP [cytoplasm] → 2',3'-cyclic GMP [extracellular]

3355. D-Glycerate 2-phosphate transport in/out via proton symport (r_4444)
   H+ [extracellular] + 2-phospho-D-glyceric acid [extracellular] → 2-phospho-D-glyceric acid [cytoplasm] + H+ [cytoplasm]

3356. D-Glycerate 2-phosphate transport in/out via proton symport (reversible) (r_4444_REV)
   2-phospho-D-glyceric acid [cytoplasm] + H+ [cytoplasm] → H+ [extracellular] + 2-phospho-D-glyceric acid [extracellular]

3357. 3-Phospho-D-glycerate transport in/out via proton symport (r_4445)
   H+ [extracellular] + 3-phosphonato-D-glycerate(3-) [extracellular] → 3-phosphonato-D-glycerate(3-) [cytoplasm] + H+ [cytoplasm]

3358. 3-Phospho-D-glycerate transport in/out via proton symport (reversible) (r_4445_REV)
   3-phosphonato-D-glycerate(3-) [cytoplasm] + H+ [cytoplasm] → H+ [extracellular] + 3-phosphonato-D-glycerate(3-) [extracellular]

3359. D-glucose 1-phosphate transport via diffusion (r_4446)
   D-glucose 1-phosphate [extracellular] → D-glucose 1-phosphate [cytoplasm]

3360. D-glucose 1-phosphate transport via diffusion (reversible) (r_4446_REV)
   D-glucose 1-phosphate [cytoplasm] → D-glucose 1-phosphate [extracellular]

3361. carbamoyl phosphate nuclear transport via diffusion (r_4447)
   carbamoyl phosphate [extracellular] → carbamoyl phosphate [cytoplasm]

3362. carbamoyl phosphate nuclear transport via diffusion (reversible) (r_4447_REV)
   carbamoyl phosphate [cytoplasm] → carbamoyl phosphate [extracellular]

3363. O-Phospho-L-serine transport in via proton symport (r_4450)
   H+ [extracellular] + 3-phospho-serine [extracellular] → 3-phospho-serine [cytoplasm] + H+ [cytoplasm]

3364. O-Phospho-L-serine transport in via proton symport (reversible) (r_4450_REV)
   3-phospho-serine [cytoplasm] + H+ [cytoplasm] → H+ [extracellular] + 3-phospho-serine [extracellular]

3365. Mannose 6-phosphate transport via diffusion (extracellular to periplasm) (r_4456)
   D-mannose 6-phosphate [extracellular] → D-mannose 6-phosphate [cytoplasm]

3366. D-mannose 6-phosphate transport (r_4620)
   D-mannose 6-phosphate [cytoplasm] → D-mannose 6-phosphate [vacuole]

3367. D-mannose 6-phosphate transport (reversible) (r_4620_REV)
   D-mannose 6-phosphate [vacuole] → D-mannose 6-phosphate [cytoplasm]

3368. Mannose 6-phosphate transport via diffusion (extracellular to periplasm) (reversible) (r_4456_REV)
   D-mannose 6-phosphate [cytoplasm] → D-mannose 6-phosphate [extracellular]

3369. MAN1P transport in/out via proton symport (r_4459)
   H+ [extracellular] + D-mannose 1-phosphate [extracellular] → D-mannose 1-phosphate [cytoplasm] + H+ [cytoplasm]

3370. MAN1P transport in/out via proton symport (reversible) (r_4459_REV)
   D-mannose 1-phosphate [cytoplasm] + H+ [cytoplasm] → H+ [extracellular] + D-mannose 1-phosphate [extracellular]

3371. Choline phosphate intracellular transport (r_4461)
   choline phosphate [extracellular] → choline phosphate [cytoplasm]

3372. Choline phosphate intracellular transport (reversible) (r_4461_REV)
   choline phosphate [cytoplasm] → choline phosphate [extracellular]

3373. 23cAMP transport via diffusion (extracellular to periplasm) (r_4464)
   2',3'-cyclic AMP [extracellular] → 2',3'-cyclic AMP [cytoplasm]

3374. 23cAMP transport via diffusion (extracellular to periplasm) (reversible) (r_4464_REV)
   2',3'-cyclic AMP [cytoplasm] → 2',3'-cyclic AMP [extracellular]

3375. D-glucosamine transport via diffusion (extracellular to periplasm) (r_4467)
   D-Glucosamine [extracellular] → D-Glucosamine [cytoplasm]

3376. D-glucosamine transport via diffusion (extracellular to periplasm) (reversible) (r_4467_REV)
   D-Glucosamine [cytoplasm] → D-Glucosamine [extracellular]

3377. 2-deoxy-D-ribose transport (r_4468)
   2-deoxy-D-ribose [extracellular] → 2-deoxy-D-ribose [cytoplasm]
   Genes: HXT7 [YDR342C] or HXT4 [YHR092C]

3378. 2-deoxy-D-ribose transport (reversible) (r_4468_REV)
   2-deoxy-D-ribose [cytoplasm] → 2-deoxy-D-ribose [extracellular]
   Genes: HXT7 [YDR342C] or HXT4 [YHR092C]

3379. L-Citrulline transport in via proton symport (r_4469)
   H+ [extracellular] + L-citrulline [extracellular] → H+ [cytoplasm] + L-citrulline [cytoplasm]
   Genes: GAP1 [YKR039W]

3380. L-Citrulline transport in via proton symport (reversible) (r_4469_REV)
   H+ [cytoplasm] + L-citrulline [cytoplasm] → H+ [extracellular] + L-citrulline [extracellular]
   Genes: GAP1 [YKR039W]

3381. Dihydroxyacetone transport via facilitated diffusion (r_4470)
   glycerone [extracellular] → glycerone [cytoplasm]

3382. Dihydroxyacetone transport via facilitated diffusion (reversible) (r_4470_REV)
   glycerone [cytoplasm] → glycerone [extracellular]

3383. N-acetyl-L-glutamate transport (r_4475)
   N-acetyl-L-glutamate [extracellular] → N-acetyl-L-glutamate [cytoplasm]

3384. N-acetyl-L-glutamate transport (r_4476)
   N-acetyl-L-glutamate [cytoplasm] → N-acetyl-L-glutamate [mitochondrion]

3385. N-acetyl-L-glutamate transport (reversible) (r_4476_REV)
   N-acetyl-L-glutamate [mitochondrion] → N-acetyl-L-glutamate [cytoplasm]

3386. N-acetyl-L-glutamate transport (reversible) (r_4475_REV)
   N-acetyl-L-glutamate [cytoplasm] → N-acetyl-L-glutamate [extracellular]

3387. Lipoamide transport via proton symport (r_4477)
   H+ [extracellular] + lipoamide [extracellular] → H+ [cytoplasm] + lipoamide [cytoplasm]

3388. Lipoamide transport via proton symport (reversible) (r_4477_REV)
   H+ [cytoplasm] + lipoamide [cytoplasm] → H+ [extracellular] + lipoamide [extracellular]

3389. 4-Hydroxyphenylpyruvate:oxygen oxidoreductase (hydroxylating,decarboxylating) (r_4485), EC 1.13.11.27
   3-(4-hydroxyphenyl)pyruvate + oxygen → CO2 + homogentisate  (cytoplasm)

3390. Homogentisate:oxygen 1,2-oxidoreductase (decyclizing) (r_4486), EC 1.13.11.5
   oxygen + homogentisate → H+ + 4-maleylacetoacetate  (cytoplasm)

3391. 4-Maleylacetoacetate cis-trans-isomerase (r_4487), EC 5.2.1.2
   4-maleylacetoacetate → 4-fumarylacetoacetate  (cytoplasm)

3392. 4-fumarylacetoacetate fumarylhydrolase (r_4488), EC 3.7.1.2
   H2O + 4-fumarylacetoacetate → fumarate + H+ + acetoacetate  (cytoplasm)

3393. Acetoacetate transport via diffusion (reversible) (r_4493_REV)
   acetoacetate [cytoplasm] → acetoacetate [extracellular]
   Genes: AQR1 [Q6CLF9_KLULA]

3394. Acetoacetate transport via diffusion (r_4493)
   acetoacetate [extracellular] → acetoacetate [cytoplasm]
   Genes: AQR1 [Q6CLF9_KLULA]

3395. (R)-3-Hydroxybutanoate:D+ oxidoreductase (reversible) (r_4828_REV), EC 1.1.1.30
   H+ + NADH + acetoacetate → NAD + (R)-3-hydroxybutanoate  (cytoplasm)
   Genes: KLLA0_D19933g [B5FV82_KLULA] or KLLA0_E09857g [Q6CNU5_KLULA]

3396. (R)-3-Hydroxybutanoate:D+ oxidoreductase (r_4828), EC 1.1.1.30
   NAD + (R)-3-hydroxybutanoate → H+ + NADH + acetoacetate  (cytoplasm)
   Genes: KLLA0_D19933g [B5FV82_KLULA] or KLLA0_E09857g [Q6CNU5_KLULA]

3397. palmitoyl-CoA hydrolase (r_4583), EC 3.1.2.-, 3.1.2.2
   H2O + trans-2,cis-9-octadecadienoyl-CoA → CoA + H+ + (9Z,12Z)-octadecadienoate  (cytoplasm)

3398. long-chain-fatty-acid---CoA ligase (r_4584), EC 6.2.1.3
   ATP + CoA + (9Z,12Z)-octadecadienoate → AMP + diphosphate + trans-2,cis-9-octadecadienoyl-CoA  (cytoplasm)

3399. Ca(2+) transport (r_4587)
   H+ [extracellular] + Ca(2+) [extracellular] → H+ [cytoplasm] + Ca(2+) [cytoplasm]
   Genes: SMF1 [Q6CY24_KLULA]

3400. Ca(2+) transport (reversible) (r_4587_REV)
   H+ [cytoplasm] + Ca(2+) [cytoplasm] → H+ [extracellular] + Ca(2+) [extracellular]
   Genes: SMF1 [Q6CY24_KLULA]

3401. Cu2(+) transport (r_4589)
   H+ [extracellular] + Cu2(+) [extracellular] → H+ [cytoplasm] + Cu2(+) [cytoplasm]
   Genes: SMF1 [Q6CY24_KLULA]

3402. Cu2(+) transport (reversible) (r_4589_REV)
   H+ [cytoplasm] + Cu2(+) [cytoplasm] → H+ [extracellular] + Cu2(+) [extracellular]
   Genes: SMF1 [Q6CY24_KLULA]

3403. 3-(4-hydroxyphenyl)pyruvate transport (r_4601)
   3-(4-hydroxyphenyl)pyruvate [cytoplasm] + H+ [cytoplasm] → 3-(4-hydroxyphenyl)pyruvate [peroxisome] + H+ [peroxisome]

3404. 3-(4-hydroxyphenyl)pyruvate transport (reversible) (r_4601_REV)
   3-(4-hydroxyphenyl)pyruvate [peroxisome] + H+ [peroxisome] → 3-(4-hydroxyphenyl)pyruvate [cytoplasm] + H+ [cytoplasm]

3405. propan-2-ol:D+ oxidoreductase (r_4693), EC 1.1.1.-
   NAD + propan-2-ol → H+ + NADH + acetone  (cytoplasm)
   Genes: KLLA0_D19929g [B5FV81_KLULA]

3406. acetone,DPH:oxygen oxidoreductase (methyl acetate-forming) (r_5017), EC 1.14.13.226
   H+ + NADPH + oxygen + acetone → H2O + NADP(+) + methyl acetate  (cytoplasm)

3407. propan-2-ol:D+ oxidoreductase (reversible) (r_4693_REV), EC 1.1.1.-
   H+ + NADH + acetone → NAD + propan-2-ol  (cytoplasm)
   Genes: KLLA0_D19929g [B5FV81_KLULA]

3408. 3-methylbutanoyl-CoA:electron-transfer flavoprotein 2,3-oxidoreductase (r_5115), EC 1.3.8.4, 1.3.8.7, 1.3.99.10
   FADH2 + 3-methylbut-2-enoyl-CoA → FAD + H+ + 3-methylbutanoyl-CoA  (cytoplasm)
   Genes: KLLA0_E15181g [Q6CN55_KLULA]

3409. 3-methylbutanoyl-CoA:electron-transfer flavoprotein 2,3-oxidoreductase (reversible) (r_5115_REV), EC 1.3.8.4, 1.3.8.7, 1.3.99.10
   FAD + H+ + 3-methylbutanoyl-CoA → FADH2 + 3-methylbut-2-enoyl-CoA  (cytoplasm)
   Genes: KLLA0_E15181g [Q6CN55_KLULA]